Pathway: Fatty acid biosynthesis - Caenorhabditis elegans (nematode)
KEGG pathway cel00061
Organism: Caenorhabditis elegans (nematode) (Eukaryotes > Animals > other Ecdysozoa > Nematodes)
Genes are placed on KEGG's reference pathway by orthology. The organism may not use every step.
Class: Metabolism > Lipid metabolism

## Fatty acid biosynthesis, elongation (module M00083, complete in this genome)
1. Acetyl-[acyl-carrier protein] + Malonyl-[acyl-carrier protein] => Acetoacetyl-[acp]. Acetyl-[acyl-carrier protein] + Malonyl-[acyl-carrier protein] <=> Acetoacetyl-[acp] + CO2 + Acyl-carrier protein (R04355, EC 2.3.1.179, 2.3.1.85). Catalysed by fatty acid synthase, animal type: fasn-1 (CELE_F32H2.5); 3-oxoacyl-[acyl-carrier-protein] synthase II: F10G8.9 (CELE_F10G8.9).
2. Acetoacetyl-[acp] <=> (3R)-3-Hydroxybutanoyl-[acyl-carrier protein]. (3R)-3-Hydroxybutanoyl-[acyl-carrier protein] + NADP+ <=> Acetoacetyl-[acp] + NADPH + H+ (R04533, EC 2.3.1.85). Catalysed by fatty acid synthase, animal type: fasn-1.
3. (3R)-3-Hydroxybutanoyl-[acyl-carrier protein] <=> But-2-enoyl-[acyl-carrier protein]. (3R)-3-Hydroxybutanoyl-[acyl-carrier protein] <=> But-2-enoyl-[acyl-carrier protein] + H2O (R04428, EC 2.3.1.85). Catalysed by fatty acid synthase, animal type: fasn-1.
4. But-2-enoyl-[acyl-carrier protein] <=> Butyryl-[acp]. Butyryl-[acp] + NADP+ <=> But-2-enoyl-[acyl-carrier protein] + NADPH + H+ (R04430, EC 2.3.1.85, 1.3.1.-). Catalysed by fatty acid synthase, animal type: fasn-1; mitochondrial enoyl-[acyl-carrier protein] reductase / trans-2-enoyl-CoA reductase: mecr-1 (CELE_W09H1.5), Y48A6B.9 (CELE_Y48A6B.9).
5. Butyryl-[acp] + Malonyl-[acyl-carrier protein] => 3-Oxohexanoyl-[acp]. Butyryl-[acp] + Malonyl-[acyl-carrier protein] <=> 3-Oxohexanoyl-[acp] + CO2 + Acyl-carrier protein (R04952, EC 2.3.1.179, 2.3.1.85). Catalysed by fatty acid synthase, animal type: fasn-1; 3-oxoacyl-[acyl-carrier-protein] synthase II: F10G8.9.
6. 3-Oxohexanoyl-[acp] <=> (3R)-3-Hydroxyhexanoyl-[acyl-carrier protein]. (3R)-3-Hydroxyhexanoyl-[acyl-carrier protein] + NADP+ <=> 3-Oxohexanoyl-[acp] + NADPH + H+ (R04953, EC 2.3.1.85). Catalysed by fatty acid synthase, animal type: fasn-1.
7. (3R)-3-Hydroxyhexanoyl-[acyl-carrier protein] <=> trans-Hex-2-enoyl-[acp]. (3R)-3-Hydroxyhexanoyl-[acyl-carrier protein] <=> trans-Hex-2-enoyl-[acp] + H2O (R04954, EC 2.3.1.85). Catalysed by fatty acid synthase, animal type: fasn-1.
8. trans-Hex-2-enoyl-[acp] <=> Hexanoyl-[acp]. Hexanoyl-[acp] + NADP+ <=> trans-Hex-2-enoyl-[acp] + NADPH + H+ (R04956, EC 2.3.1.85, 1.3.1.-). Catalysed by fatty acid synthase, animal type: fasn-1; mitochondrial enoyl-[acyl-carrier protein] reductase / trans-2-enoyl-CoA reductase: mecr-1, Y48A6B.9.
9. Hexanoyl-[acp] + Malonyl-[acyl-carrier protein] => 3-Oxooctanoyl-[acp]. Hexanoyl-[acp] + Malonyl-[acyl-carrier protein] <=> 3-Oxooctanoyl-[acp] + CO2 + Acyl-carrier protein (R04957, EC 2.3.1.179, 2.3.1.85). Catalysed by fatty acid synthase, animal type: fasn-1; 3-oxoacyl-[acyl-carrier-protein] synthase II: F10G8.9.
10. 3-Oxooctanoyl-[acp] <=> (3R)-3-Hydroxyoctanoyl-[acyl-carrier protein]. (3R)-3-Hydroxyoctanoyl-[acyl-carrier protein] + NADP+ <=> 3-Oxooctanoyl-[acp] + NADPH + H+ (R04536, EC 2.3.1.85). Catalysed by fatty acid synthase, animal type: fasn-1.
11. (3R)-3-Hydroxyoctanoyl-[acyl-carrier protein] <=> trans-Oct-2-enoyl-[acp]. (3R)-3-Hydroxyoctanoyl-[acyl-carrier protein] <=> trans-Oct-2-enoyl-[acp] + H2O (R04537, EC 2.3.1.85). Catalysed by fatty acid synthase, animal type: fasn-1.
12. trans-Oct-2-enoyl-[acp] <=> Octanoyl-[acp]. Octanoyl-[acp] + NADP+ <=> trans-Oct-2-enoyl-[acp] + NADPH + H+ (R04959, EC 2.3.1.85, 1.3.1.-). Catalysed by fatty acid synthase, animal type: fasn-1; mitochondrial enoyl-[acyl-carrier protein] reductase / trans-2-enoyl-CoA reductase: mecr-1, Y48A6B.9.
13. Octanoyl-[acp] + Malonyl-[acyl-carrier protein] => 3-Oxodecanoyl-[acp]. Octanoyl-[acp] + Malonyl-[acyl-carrier protein] <=> 3-Oxodecanoyl-[acp] + CO2 + Acyl-carrier protein (R04960, EC 2.3.1.179, 2.3.1.85). Catalysed by fatty acid synthase, animal type: fasn-1; 3-oxoacyl-[acyl-carrier-protein] synthase II: F10G8.9.
14. 3-Oxodecanoyl-[acp] <=> (3R)-3-Hydroxydecanoyl-[acyl-carrier protein]. (3R)-3-Hydroxydecanoyl-[acyl-carrier protein] + NADP+ <=> 3-Oxodecanoyl-[acp] + NADPH (R04534, EC 2.3.1.85). Catalysed by fatty acid synthase, animal type: fasn-1.
15. (3R)-3-Hydroxydecanoyl-[acyl-carrier protein] <=> trans-Dec-2-enoyl-[acp]. (3R)-3-Hydroxydecanoyl-[acyl-carrier protein] <=> trans-Dec-2-enoyl-[acp] + H2O (R04535, EC 2.3.1.85). Catalysed by fatty acid synthase, animal type: fasn-1.
16. trans-Dec-2-enoyl-[acp] <=> Decanoyl-[acp]. Decanoyl-[acp] + NADP+ <=> trans-Dec-2-enoyl-[acp] + NADPH + H+ (R04962, EC 2.3.1.85, 1.3.1.-). Catalysed by fatty acid synthase, animal type: fasn-1; mitochondrial enoyl-[acyl-carrier protein] reductase / trans-2-enoyl-CoA reductase: mecr-1, Y48A6B.9.
17. Decanoyl-[acp] + Malonyl-[acyl-carrier protein] => 3-Oxododecanoyl-[acp]. Decanoyl-[acp] + Malonyl-[acyl-carrier protein] <=> 3-Oxododecanoyl-[acp] + CO2 + Acyl-carrier protein (R04963, EC 2.3.1.179, 2.3.1.85). Catalysed by fatty acid synthase, animal type: fasn-1; 3-oxoacyl-[acyl-carrier-protein] synthase II: F10G8.9.
18. 3-Oxododecanoyl-[acp] <=> (3R)-3-Hydroxydodecanoyl-[acyl-carrier protein]. (3R)-3-Hydroxydodecanoyl-[acyl-carrier protein] + NADP+ <=> 3-Oxododecanoyl-[acp] + NADPH + H+ (R04964, EC 2.3.1.85). Catalysed by fatty acid synthase, animal type: fasn-1.
19. (3R)-3-Hydroxydodecanoyl-[acyl-carrier protein] <=> trans-Dodec-2-enoyl-[acp]. (3R)-3-Hydroxydodecanoyl-[acyl-carrier protein] <=> trans-Dodec-2-enoyl-[acp] + H2O (R04965, EC 2.3.1.85). Catalysed by fatty acid synthase, animal type: fasn-1.
20. trans-Dodec-2-enoyl-[acp] <=> Dodecanoyl-[acyl-carrier protein]. Dodecanoyl-[acyl-carrier protein] + NADP+ <=> trans-Dodec-2-enoyl-[acp] + NADPH + H+ (R04725, EC 2.3.1.85, 1.3.1.-). Catalysed by fatty acid synthase, animal type: fasn-1; mitochondrial enoyl-[acyl-carrier protein] reductase / trans-2-enoyl-CoA reductase: mecr-1, Y48A6B.9.
21. Dodecanoyl-[acyl-carrier protein] + Malonyl-[acyl-carrier protein] => 3-Oxotetradecanoyl-[acp]. Dodecanoyl-[acyl-carrier protein] + Malonyl-[acyl-carrier protein] <=> 3-Oxotetradecanoyl-[acp] + CO2 + Acyl-carrier protein (R04726, EC 2.3.1.179, 2.3.1.85). Catalysed by fatty acid synthase, animal type: fasn-1; 3-oxoacyl-[acyl-carrier-protein] synthase II: F10G8.9.
22. 3-Oxotetradecanoyl-[acp] <=> (3R)-3-Hydroxytetradecanoyl-[acyl-carrier protein]. (3R)-3-Hydroxytetradecanoyl-[acyl-carrier protein] + NADP+ <=> 3-Oxotetradecanoyl-[acp] + NADPH + H+ (R04566, EC 2.3.1.85). Catalysed by fatty acid synthase, animal type: fasn-1.
23. (3R)-3-Hydroxytetradecanoyl-[acyl-carrier protein] <=> trans-Tetradec-2-enoyl-[acp]. (3R)-3-Hydroxytetradecanoyl-[acyl-carrier protein] <=> trans-Tetradec-2-enoyl-[acp] + H2O (R04568, EC 2.3.1.85). Catalysed by fatty acid synthase, animal type: fasn-1.
24. trans-Tetradec-2-enoyl-[acp] <=> Tetradecanoyl-[acp]. Tetradecanoyl-[acp] + NADP+ <=> trans-Tetradec-2-enoyl-[acp] + NADPH + H+ (R04967, EC 2.3.1.85, 1.3.1.-). Catalysed by fatty acid synthase, animal type: fasn-1; mitochondrial enoyl-[acyl-carrier protein] reductase / trans-2-enoyl-CoA reductase: mecr-1, Y48A6B.9.
25. Tetradecanoyl-[acp] + Malonyl-[acyl-carrier protein] => 3-Oxohexadecanoyl-[acp]. Tetradecanoyl-[acp] + Malonyl-[acyl-carrier protein] <=> 3-Oxohexadecanoyl-[acp] + CO2 + Acyl-carrier protein (R04968, EC 2.3.1.179, 2.3.1.85). Catalysed by fatty acid synthase, animal type: fasn-1; 3-oxoacyl-[acyl-carrier-protein] synthase II: F10G8.9.
26. 3-Oxohexadecanoyl-[acp] <=> (3R)-3-Hydroxypalmitoyl-[acyl-carrier protein]. (3R)-3-Hydroxypalmitoyl-[acyl-carrier protein] + NADP+ <=> 3-Oxohexadecanoyl-[acp] + NADPH + H+ (R04543, EC 2.3.1.85). Catalysed by fatty acid synthase, animal type: fasn-1.
27. (3R)-3-Hydroxypalmitoyl-[acyl-carrier protein] <=> trans-Hexadec-2-enoyl-[acp]. (3R)-3-Hydroxypalmitoyl-[acyl-carrier protein] <=> trans-Hexadec-2-enoyl-[acp] + H2O (R04544, EC 2.3.1.85). Catalysed by fatty acid synthase, animal type: fasn-1.
28. trans-Hexadec-2-enoyl-[acp] <=> Hexadecanoyl-[acp]. Hexadecanoyl-[acp] + NADP+ <=> trans-Hexadec-2-enoyl-[acp] + NADPH + H+ (R04970, EC 2.3.1.85, 1.3.1.-). Catalysed by fatty acid synthase, animal type: fasn-1; mitochondrial enoyl-[acyl-carrier protein] reductase / trans-2-enoyl-CoA reductase: mecr-1, Y48A6B.9.

## Fatty acid biosynthesis, initiation (module M00082, complete in this genome)
1. Acetyl-CoA <=> Malonyl-CoA. ATP + Acetyl-CoA + HCO3- <=> ADP + Orthophosphate + Malonyl-CoA (R00742, EC 6.4.1.2). Catalysed by acetyl-CoA carboxylase / biotin carboxylase 1: pod-2 (CELE_W09B6.1).
2. Malonyl-CoA => Malonyl-[acyl-carrier protein]. Malonyl-CoA + Acyl-carrier protein <=> CoA + Malonyl-[acyl-carrier protein] (R01626, EC 2.3.1.39, 2.3.1.85). Catalysed by [acyl-carrier-protein] S-malonyltransferase: mcat-1 (CELE_C50D2.9); fatty acid synthase, animal type: fasn-1.
3. From the substrate of step 1: Acetyl-CoA => Acetyl-[acyl-carrier protein]. Acetyl-CoA + Acyl-carrier protein <=> CoA + Acetyl-[acyl-carrier protein] (R01624, EC 2.3.1.85). Catalysed by fatty acid synthase, animal type: fasn-1.
4. Acetyl-[acyl-carrier protein] + Malonyl-[acyl-carrier protein] => Acetoacetyl-[acp]. Reaction R04355 (fasn-1, F10G8.9), as in step 1 of module M00083.

## Further reactions
* Hexadecanoic acid => Palmitoyl-CoA. ATP + Hexadecanoic acid + CoA <=> AMP + Palmitoyl-CoA + Diphosphate (R01280, EC 6.2.1.3). Catalysed by long-chain-fatty-acid---CoA ligase: acs-17 (CELE_C46F4.2), acs-2 (CELE_F28F8.2), acs-4 (CELE_F37C12.7), acs-16 (CELE_F47G6.2), acs-15 (CELE_R07C3.4), acs-18 (CELE_R09E10.3), acs-3 (CELE_T08B1.6), acs-13 (CELE_Y65B4BL.5), acs-5 (CELE_Y76A2B.3).
* Acyl-[acyl-carrier protein] + Malonyl-[acyl-carrier protein] => 3-Oxoacyl-[acyl-carrier protein]. Acyl-[acyl-carrier protein] + Malonyl-[acyl-carrier protein] <=> 3-Oxoacyl-[acyl-carrier protein] + CO2 + Acyl-carrier protein (R02768, EC 2.3.1.179). Catalysed by 3-oxoacyl-[acyl-carrier-protein] synthase II: F10G8.9.
* trans-2,3-Dehydroacyl-[acyl-carrier protein] <=> Acyl-[acyl-carrier protein]. Acyl-[acyl-carrier protein] + NADP+ <=> trans-2,3-Dehydroacyl-[acyl-carrier protein] + NADPH + H+ (R01404, EC 1.3.1.-). Catalysed by fatty acid synthase, animal type: fasn-1; mitochondrial enoyl-[acyl-carrier protein] reductase / trans-2-enoyl-CoA reductase: mecr-1, Y48A6B.9.
* Hexadecanoyl-[acp] + Malonyl-[acyl-carrier protein] => 3-Oxostearoyl-[acp]. Hexadecanoyl-[acp] + Malonyl-[acyl-carrier protein] <=> 3-Oxostearoyl-[acp] + Acyl-carrier protein + CO2 (R07762, EC 2.3.1.179). Catalysed by 3-oxoacyl-[acyl-carrier-protein] synthase II: F10G8.9.
* Tetradecanoyl-[acp] => Tetradecanoic acid. Tetradecanoyl-[acp] + H2O <=> Acyl-carrier protein + Tetradecanoic acid (R08159, EC 3.1.2.14). Catalysed by fatty acid synthase, animal type: fasn-1.
* Hexadecanoyl-[acp] => Hexadecanoic acid. Hexadecanoyl-[acp] + H2O <=> Acyl-carrier protein + Hexadecanoic acid (R01706, EC 2.3.1.85). Catalysed by fatty acid synthase, animal type: fasn-1.
* Malonyl-CoA + Acetyl-CoA => Long-chain fatty acid. Acetyl-CoA + n Malonyl-CoA + 2n NADPH + 2n H+ <=> Long-chain fatty acid + n CO2 + 2n NADP+ + (n+1) CoA + n H2O (R05188, EC 2.3.1.85). Catalysed by fatty acid synthase, animal type: fasn-1.
* Long-chain fatty acid => Long-chain acyl-CoA. ATP + Long-chain fatty acid + CoA <=> AMP + Diphosphate + Long-chain acyl-CoA (R00390, EC 6.2.1.3). Catalysed by long-chain-fatty-acid---CoA ligase: acs-17, acs-2, acs-4, acs-16, acs-15, acs-18, acs-3, acs-13, acs-5.

## Other genes on the map
* dhs-25 (CELE_F09E10.3): Estradiol 17-beta-dehydrogenase 8 [K13370; EC 1.1.1.62, 1.1.1.239]
* dhs-11 (CELE_Y39A1A.11): Estradiol 17-beta-dehydrogenase 8 [K13370; EC 1.1.1.62, 1.1.1.239]

## Compounds on the reference map, across all species
Acetyl-CoA; Malonyl-CoA; Palmitoyl-CoA; Acyl-[acyl-carrier protein]; Acyl-carrier protein; Hexadecanoic acid; Malonate; Long-chain fatty acid; 3-Oxoacyl-[acyl-carrier protein]; trans-2,3-Dehydroacyl-[acyl-carrier protein]; (9Z)-Octadecenoic acid; Oleoyl-[acyl-carrier protein]; Malonyl-[acyl-carrier protein]; (3R)-3-Hydroxyacyl-[acyl-carrier protein]; Octadecanoic acid; Decanoic acid; Dodecanoic acid; Long-chain acyl-CoA; Acetyl-[acyl-carrier protein]; Octadecanoyl-[acyl-carrier protein]; cis-Dec-3-enoyl-[acp]; But-2-enoyl-[acyl-carrier protein]; (3R)-3-Hydroxybutanoyl-[acyl-carrier protein]; (3R)-3-Hydroxydecanoyl-[acyl-carrier protein]; (3R)-3-Hydroxyoctanoyl-[acyl-carrier protein]; (3R)-3-Hydroxypalmitoyl-[acyl-carrier protein]; (3R)-3-Hydroxytetradecanoyl-[acyl-carrier protein]; Dodecanoyl-[acyl-carrier protein]; Acetoacetyl-[acp]; Butyryl-[acp]; 3-Oxohexanoyl-[acp]; (3R)-3-Hydroxyhexanoyl-[acyl-carrier protein]; trans-Hex-2-enoyl-[acp]; Hexanoyl-[acp]; 3-Oxooctanoyl-[acp]; trans-Oct-2-enoyl-[acp]; Octanoyl-[acp]; 3-Oxodecanoyl-[acp]; trans-Dec-2-enoyl-[acp]; Decanoyl-[acp]; 3-Oxododecanoyl-[acp]; (3R)-3-Hydroxydodecanoyl-[acyl-carrier protein]; trans-Dodec-2-enoyl-[acp]; 3-Oxotetradecanoyl-[acp]; trans-Tetradec-2-enoyl-[acp]; Tetradecanoyl-[acp]; 3-Oxohexadecanoyl-[acp]; trans-Hexadec-2-enoyl-[acp]; Hexadecanoyl-[acp]; Octanoic acid; Tetradecanoic acid; (9Z)-Hexadecenoic acid; 3-Oxostearoyl-[acp]; (3R)-3-Hydroxyoctadecanoyl-[acyl-carrier protein]; (2E)-Octadecenoyl-[acp]; Hexadecenoyl-[acyl-carrier protein]; Long-chain acyl-[acyl-carrier protein]; n-7 Unsaturated acyl-[acyl-carrier protein]

## Modules complete in this genome
* beta-Oxidation, acyl-CoA synthesis (M00086)
* Fatty acid biosynthesis, initiation (M00082)
* Fatty acid biosynthesis, elongation (M00083)

## Related pathways
* Citrate cycle (TCA cycle); Fatty acid elongation; Fatty acid degradation; beta-Alanine metabolism; Glycerolipid metabolism; Glycerophospholipid metabolism; Pyruvate metabolism; Lipoic acid metabolism

## References
* Salas JJ and Ohlrogge JB. Characterization of substrate specificity of plant FatA and FatB acyl-ACP thioesterases. Arch Biochem Biophys 403:25-34 (2002) doi:10.1016/S0003-9861(02)00017-6
* Zhang YM et al. The application of computational methods to explore the diversity and structure of bacterial fatty acid synthase. J Lipid Res 44:1-10 (2003) doi:10.1194/jlr.R200016-JLR200
* Voelker T and Kinney AJ. VARIATIONS IN THE BIOSYNTHESIS OF SEED-STORAGE LIPIDS. Annu Rev Plant Physiol Plant Mol Biol 52:335-361 (2001) doi:10.1146/annurev.arplant.52.1.335
* Barker GC et al. Novel insights into seed fatty acid synthesis and modification pathways from genetic diversity and quantitative trait Loci analysis of the Brassica C genome. Plant Physiol 144:1827-42 (2007) doi:10.1104/pp.107.096172
* Bowman CE and Wolfgang MJ. Role of the malonyl-CoA synthetase ACSF3 in mitochondrial metabolism. Adv Biol Regul 71:34-40 (2019) doi:10.1016/j.jbior.2018.09.002
* Venkatesan R et al. Insights into mitochondrial fatty acid synthesis from the structure of heterotetrameric 3-ketoacyl-ACP reductase/3R-hydroxyacyl-CoA dehydrogenase. Nat Commun 5:4805 (2014) doi:10.1038/ncomms5805
* Hiltunen JK et al. Mitochondrial fatty acid synthesis--an adopted set of enzymes making a pathway of major importance for the cellular metabolism. Prog Lipid Res 49:27-45 (2010) doi:10.1016/j.plipres.2009.08.001
* Kastaniotis AJ et al. Mitochondrial fatty acid synthesis, fatty acids and mitochondrial physiology. Biochim Biophys Acta Mol Cell Biol Lipids 1862:39-48 (2017) doi:10.1016/j.bbalip.2016.08.011
